Organism: Caenorhabditis elegans

Inferred computationally, by protein orthology, from the curated human pathway; names of forms and residue numbers follow that pathway's proteins.

Steps, following the curated links (steps without a link are placed after those that make their inputs):

Reaction 1: Translocation of PDK1 to Plasma membrane
PIP3, PI(3,4)P2 [plasma membrane] + PDPK1 (W04B5.5) [cytosol] => PDK1:PIP2,PIP3 [plasma membrane]
Where:
  PIP3, PI(3,4)P2 = any of PIP3, PI(3,4)P2
  PIP3 = 1-phosphatidyl-1D-myo-inositol 3,4,5-trisphosphate(7-)
  PI(3,4)P2 = 1-phosphatidyl-1D-myo-inositol 3,4-bisphosphate
  PDK1:PIP2,PIP3 = complex of PIP3, PI(3,4)P2, PDPK1 (W04B5.5)
PMID: 10698680
Leads to: step 2

Reaction 2: Translocation of PKC theta to plasma membrane
DAGs [plasma membrane] + PRKCQ (tpa-1) [cytosol] => PKC-theta (open): DAG [plasma membrane]
Where:
  DAGs = diglyceride
  PKC-theta (open): DAG = complex of DAGs, PRKCQ (tpa-1)
PMID: 16978534, 17548359, 12473184, 11358993

Reaction 3: Phosphorylation of PKC theta
p-Y90-PKC-theta:DAG [plasma membrane] + 3 ATP [cytosol] => 3 ADP [cytosol] + Active PKC theta bound to DAG [plasma membrane]
Catalysed by: PDK1:PIP2,PIP3 [plasma membrane], protein serine/threonine kinase activity (EC 2.7.11.-)
Where:
  p-Y90-PKC-theta:DAG = complex of p-Y90-PRKCQ (tpa-1), DAGs
  p-Y90-PRKCQ (tpa-1): with O4'-phospho-L-tyrosine at 90
  Active PKC theta bound to DAG = complex of DAGs, p-Y90,T538,S676,S695-PRKCQ (tpa-1)
  p-Y90,T538,S676,S695-PRKCQ (tpa-1): with O4'-phospho-L-tyrosine at 90, O-phospho-L-threonine at 538, O-phospho-L-serine at 676, O-phospho-L-serine at 695
PMID: 16978534, 12473184

Reaction 4: PTEN dephosphorylates PIP3
PIP3 [plasma membrane] + H2O [cytosol] => PIP2 [plasma membrane] + Pi [cytosol]
Catalysed by: daf-18 [cytosol], phosphatidylinositol-3,4,5-trisphosphate 3-phosphatase activity (EC 3.1.3.67)
Where:
  PIP2 = 1-phosphatidyl-1D-myo-inositol 4,5-bisphosphate(5-)
PMID: 9811831, 8681945, 9593664, 10555148, 12808147
Follows, from another pathway: PI(4,5)P2 is phosphorylated to PI(3,4,5)P3 by PIK3C[1] at the plasma membrane; PI(3,4)P2 is phosphorylated to PI(3,4,5)P3 by PIP5K1A-C at the plasma membrane; PI3K phosphorylates PIP2 to PIP3
Leads on, in another pathway, to: PI(4,5)P2 is dephosphorylated to PI4P by SYNJ/INPP5[1] at the plasma membrane; PI(4,5)P2 is phosphorylated to PI(3,4,5)P3 by PIK3C[1] at the plasma membrane; PI(4,5)P2, PI(3,4)P2 and PI(3,4,5)P3 are dephosphorylated to PI5P, PI3P and PI(3,4)P by INPP5F at the endosome membrane; PI(4,5)P2 is hydrolysed to I(1,4,5)P3 and DAG by tethered PLC[1] at the plasma membrane; PI(4,5)P2 is hydrolysed to I(1,4,5)P3 and DAG by cytosolic PLC[2] at the plasma membrane

Participating genes (3): W04B5.5, daf-18, tpa-1

Pathway: Downstream TCR signaling
Reactome R-CEL-202424

Parent pathway: TCR signaling

PMID: 15084594